Organism: Bombyx mandarina. Proteins placed by automatic annotation (unreviewed entries).

Sub-pathway: allantoate from (S)-allantoin
Step 1 of 1: allantoinase (EC 3.5.2.5). Genes: LOC114252031 (A0A6J2KJP3)
  (S)-allantoin + H2O = allantoate + H(+) [RHEA:17029]

Pathway: (S)-allantoin degradation (nitrogen metabolism) in Bombyx mandarina.
